Gut microbiome atlas model msp_0173: Transport
Organism: Christensenellaceae bacterium Phil1 & [Clostridium] sp. CAG:226 (metagenomic species pangenome msp_0173)
148 reactions.
The model file names no subsystems; reactions are grouped by the subsystem or pathway that their identifiers have in BiGG, VMH, KEGG or MetaCyc, so a group may be only a fragment of its pathway.

reaction | equation | compartment | EC | gene rule | PMID
t_Cl | Cl- [boundary] <=> Cl- [cytosol] | several | - | - | -
t_Sulfate | Sulfate [boundary] <=> Sulfate [cytosol] | several | - | - | -
t_Cu2+ | Cu2+ [boundary] <=> Cu2+ [cytosol] | several | - | - | -
t_Mg | Mg [boundary] <=> Mg [cytosol] | several | - | - | -
t_Ca2+ | Ca2+ [boundary] <=> Ca2+ [cytosol] | several | - | - | -
t_NH3 | NH3 [boundary] <=> NH3 [cytosol] | several | - | - | -
t_H2O | H2O [boundary] <=> H2O [cytosol] | several | - | - | -
t_Biomass | Biomass [boundary] <=> Biomass [cytosol] | several | - | - | -
t_Butyrate | Butyrate [boundary] <=> Butyrate [cytosol] | several | - | - | -
t_D-Lactate | D-Lactate [boundary] <=> D-Lactate [cytosol] | several | - | - | -
t_Ethanol | Ethanol [boundary] <=> Ethanol [cytosol] | several | - | - | -
t_Formate | Formate [boundary] <=> Formate [cytosol] | several | - | - | -
t_H2 | H2 [boundary] <=> H2 [cytosol] | several | - | - | -
t_Nitrite | Nitrite [boundary] <=> Nitrite [cytosol] | several | - | - | -
t_Phosphate | Phosphate [boundary] <=> Phosphate [cytosol] | several | - | - | -
t_Propionate | Propionate [boundary] <=> Propionate [cytosol] | several | - | - | -
t_O2 | O2 [boundary] <=> O2 [cytosol] | several | - | - | -
t_D-Glucose | D-Glucose [boundary] <=> D-Glucose [cytosol] | several | - | - | -
t_CO2 | CO2 [boundary] <=> CO2 [cytosol] | several | - | - | -
t_Acetate | Acetate [boundary] <=> Acetate [cytosol] | several | - | - | -
t_Succinate | Succinate [boundary] <=> Succinate [cytosol] | several | - | - | -
t_(S,S)-2,3-Butanediol | (S,S)-2,3-Butanediol [boundary] <=> (S,S)-2,3-Butanediol [cytosol] | several | - | - | -
t_H2S | H2S [boundary] <=> H2S [cytosol] | several | - | - | -
t_Fe2 | Fe2+ [boundary] <=> Fe2+ [cytosol] | several | - | - | -
t_fe3 | fe3 [boundary] <=> fe3 [cytosol] | several | - | - | -
t_Acetaldehyde | Acetaldehyde [boundary] <=> Acetaldehyde [cytosol] | several | - | - | -
t_Adenosine | Adenosine [boundary] <=> Adenosine [cytosol] | several | - | - | -
t_Allantoin | Allantoin [boundary] <=> Allantoin [cytosol] | several | - | - | -
t_AMP | AMP [boundary] <=> AMP [cytosol] | several | - | - | -
t_Amylotriose | Amylotriose [boundary] <=> Amylotriose [cytosol] | several | - | - | -
t_BIOT | BIOT [boundary] <=> BIOT [cytosol] | several | - | - | -
t_Choline | Choline [boundary] <=> Choline [cytosol] | several | - | - | -
t_Cytidine | Cytidine [boundary] <=> Cytidine [cytosol] | several | - | - | -
t_Cytosine | Cytosine [boundary] <=> Cytosine [cytosol] | several | - | - | -
t_DAlanine | D-Alanine [boundary] <=> D-Alanine [cytosol] | several | - | - | -
t_Deoxyadenosine | Deoxyadenosine [boundary] <=> Deoxyadenosine [cytosol] | several | - | - | -
t_Deoxycytidine | Deoxycytidine [boundary] <=> Deoxycytidine [cytosol] | several | - | - | -
t_Deoxyguanosine | Deoxyguanosine [boundary] <=> Deoxyguanosine [cytosol] | several | - | - | -
t_Deoxyinosine | Deoxyinosine [boundary] <=> Deoxyinosine [cytosol] | several | - | - | -
t_Deoxyuridine | Deoxyuridine [boundary] <=> Deoxyuridine [cytosol] | several | - | - | -
t_DRibose | D-Ribose [boundary] <=> D-Ribose [cytosol] | several | - | - | -
t_DSerine | D-Serine [boundary] <=> D-Serine [cytosol] | several | - | - | -
t_GLUM | GLUM [boundary] <=> GLUM [cytosol] | several | - | - | -
t_Glycerol | Glycerol [boundary] <=> Glycerol [cytosol] | several | - | - | -
t_GSH | GSH [boundary] <=> GSH [cytosol] | several | - | - | -
t_Guanine | Guanine [boundary] <=> Guanine [cytosol] | several | - | - | -
t_H2S2O3 | H2S2O3 [boundary] <=> H2S2O3 [cytosol] | several | - | - | -
t_Heme | Heme [boundary] <=> Heme [cytosol] | several | - | - | -
t_Homocysteine | Homocysteine [boundary] <=> Homocysteine [cytosol] | several | - | - | -
t_HYXN | HYXN [boundary] <=> HYXN [cytosol] | several | - | - | -
t_Inosine | Inosine [boundary] <=> Inosine [cytosol] | several | - | - | -
t_LACT | LACT [boundary] <=> LACT [cytosol] | several | - | - | -
t_LAlanine | L-Alanine [boundary] <=> L-Alanine [cytosol] | several | - | - | -
t_LArginine | L-Arginine [boundary] <=> L-Arginine [cytosol] | several | - | - | -
t_LAsparagine | L-Asparagine [boundary] <=> L-Asparagine [cytosol] | several | - | - | -
t_LAspartate | L-Aspartate [boundary] <=> L-Aspartate [cytosol] | several | - | - | -
t_LCysteine | L-Cysteine [boundary] <=> L-Cysteine [cytosol] | several | - | - | -
t_LGlutamate | L-Glutamate [boundary] <=> L-Glutamate [cytosol] | several | - | - | -
t_LGlutamine | L-Glutamine [boundary] <=> L-Glutamine [cytosol] | several | - | - | -
t_LHistidine | L-Histidine [boundary] <=> L-Histidine [cytosol] | several | - | - | -
t_LInositol | L-Inositol [boundary] <=> L-Inositol [cytosol] | several | - | - | -
t_LIsoleucine | L-Isoleucine [boundary] <=> L-Isoleucine [cytosol] | several | - | - | -
t_LLeucine | L-Leucine [boundary] <=> L-Leucine [cytosol] | several | - | - | -
t_LLysine | L-Lysine [boundary] <=> L-Lysine [cytosol] | several | - | - | -
t_LMethionine | L-Methionine [boundary] <=> L-Methionine [cytosol] | several | - | - | -
t_LPhenylalanine | L-Phenylalanine [boundary] <=> L-Phenylalanine [cytosol] | several | - | - | -
t_LThreonine | L-Threonine [boundary] <=> L-Threonine [cytosol] | several | - | - | -
t_LTryptophan | L-Tryptophan [boundary] <=> L-Tryptophan [cytosol] | several | - | - | -
t_LTyrosine | L-Tyrosine [boundary] <=> L-Tyrosine [cytosol] | several | - | - | -
t_LValine | L-Valine [boundary] <=> L-Valine [cytosol] | several | - | - | -
t_Maltose | Maltose [boundary] <=> Maltose [cytosol] | several | - | - | -
t_Niacin | Niacin [boundary] <=> Niacin [cytosol] | several | - | - | -
t_Ornithine | Ornithine [boundary] <=> Ornithine [cytosol] | several | - | - | -
t_PPi | PPi [boundary] <=> PPi [cytosol] | several | - | - | -
t_XAN | XAN [boundary] <=> XAN [cytosol] | several | - | - | -
t_5Deoxyadenosine | 5'-Deoxyadenosine [boundary] <=> 5'-Deoxyadenosine [cytosol] | several | - | - | -
t_Acetoacetate | Acetoacetate [boundary] <=> Acetoacetate [cytosol] | several | - | - | -
t_BET | BET [boundary] <=> BET [cytosol] | several | - | - | -
t_Calomide | Calomide [boundary] <=> Calomide [cytosol] | several | - | - | -
t_Carnosine | Carnosine [boundary] <=> Carnosine [cytosol] | several | - | - | -
t_Cbl | Cbl [boundary] <=> Cbl [cytosol] | several | - | - | -
t_Citrate | Citrate [boundary] <=> Citrate [cytosol] | several | - | - | -
t_CysGly | Cys-Gly [boundary] <=> Cys-Gly [cytosol] | several | - | - | -
t_Glycine | Glycine [boundary] <=> Glycine [cytosol] | several | - | - | -
t_Glycolaldehyde | Glycolaldehyde [boundary] <=> Glycolaldehyde [cytosol] | several | - | - | -
t_LProline | L-Proline [boundary] <=> L-Proline [cytosol] | several | - | - | -
t_Maltohexaose | Maltohexaose [boundary] <=> Maltohexaose [cytosol] | several | - | - | -
t_Methanol | Methanol [boundary] <=> Methanol [cytosol] | several | - | - | -
t_NAcetylDglucosamine | N-Acetyl-D-glucosamine [boundary] <=> N-Acetyl-D-glucosamine [cytosol] | several | - | - | -
t_Putrescine | Putrescine [boundary] <=> Putrescine [cytosol] | several | - | - | -
t_Pyridoxal | Pyridoxal [boundary] <=> Pyridoxal [cytosol] | several | - | - | -
t_Riboflavin | Riboflavin [boundary] <=> Riboflavin [cytosol] | several | - | - | -
t_Sorbitol | Sorbitol [boundary] <=> Sorbitol [cytosol] | several | - | - | -
t_Spermidine | Spermidine [boundary] <=> Spermidine [cytosol] | several | - | - | -
t_Sucrose | Sucrose [boundary] <=> Sucrose [cytosol] | several | - | - | -
t_Taurine | Taurine [boundary] <=> Taurine [cytosol] | several | - | - | -
t_Thiamin | Thiamin [boundary] <=> Thiamin [cytosol] | several | - | - | -
t_Thymidine | Thymidine [boundary] <=> Thymidine [cytosol] | several | - | - | -
t_Thyminose | Thyminose [boundary] <=> Thyminose [cytosol] | several | - | - | -
t_Uracil | Uracil [boundary] <=> Uracil [cytosol] | several | - | - | -
t_Uridine | Uridine [boundary] <=> Uridine [cytosol] | several | - | - | -
t_Mn2+ | Mn2+ [boundary] <=> Mn2+ [cytosol] | several | - | - | -
t_Formaldehyde | Formaldehyde [boundary] <=> Formaldehyde [cytosol] | several | - | - | -
t_Oxidized glutathione | Oxidized glutathione [boundary] <=> Oxidized glutathione [cytosol] | several | - | - | -
t_Adenine | Adenine [boundary] <=> Adenine [cytosol] | several | - | - | -
t_Nicotinamide | Nicotinamide [boundary] <=> Nicotinamide [cytosol] | several | - | - | -
t_Co2+ | Co2+ [boundary] <=> Co2+ [cytosol] | several | - | - | -
t_D-Glutamate | D-Glutamate [boundary] <=> D-Glutamate [cytosol] | several | - | - | -
t_Chorismate | Chorismate [boundary] <=> Chorismate [cytosol] | several | - | - | -
t_Folate | Folate [boundary] <=> Folate [cytosol] | several | - | - | -
t_N-Acetyl-D-mannosamine | N-Acetyl-D-mannosamine [boundary] <=> N-Acetyl-D-mannosamine [cytosol] | several | - | - | -
t_Siroheme | Siroheme [boundary] <=> Siroheme [cytosol] | several | - | - | -
t_Menaquinone 7 | Menaquinone 7 [boundary] <=> Menaquinone 7 [cytosol] | several | - | - | -
NADH dehydrogenase (menaquinone-7 & 4 protons) | NADH [cytosol] + 5 H+ [cytosol] + Menaquinone 7 [cytosol] => NAD [cytosol] + mql7 [cytosol] + 4 H+ [extracellularC] | several | 1.6.5.3 | - | -
NADH dehydrogenase (Menaquinone 7 & 2 protons) | NADH [cytosol] + 3 H+ [cytosol] + Menaquinone 7 [cytosol] => NAD [cytosol] + mql7 [cytosol] + 2 H+ [extracellularC] | several | - | - | -
t_2-Demethylmenaquinone 8 | 2-Demethylmenaquinone 8 [boundary] <=> 2-Demethylmenaquinone 8 [cytosol] | several | - | - | -
NADH dehydrogenase (demethylmenaquinone-8 & 3 protons) (periplasm) | NADH [cytosol] + 2-Demethylmenaquinone 8 [cytosol] + H+ [extracellularC] => NAD [cytosol] + 2-Demethylmenaquinol 8 [cytosol] | several | 1.6.5.3 | - | -
NADH dehydrogenase (demethylmenaquinone-8 & 2.8 protons) | NADH [cytosol] + 3.8 H+ [cytosol] + 2-Demethylmenaquinone 8 [cytosol] => NAD [cytosol] + 2-Demethylmenaquinol 8 [cytosol] + 2.8 H+ [extracellularC] | several | 1.6.5.3 | - | -
t_Menaquinone 8 | Menaquinone 8 [boundary] <=> Menaquinone 8 [cytosol] | several | - | - | -
NADH dehydrogenase (menaquinone-8 & 3 protons) (periplasm) | NADH [cytosol] + 4 H+ [cytosol] + Menaquinone 8 [cytosol] => NAD [cytosol] + Menaquinol 8 [cytosol] + 3 H+ [extracellularC] | several | 1.6.5.3 | - | -
NADH dehydrogenase (menaquinone-8 & 2 protons) | NADH [cytosol] + 3 H+ [cytosol] + Menaquinone 8 [cytosol] => NAD [cytosol] + Menaquinol 8 [cytosol] + 2 H+ [extracellularC] | several | 1.6.5.3 | - | -
t_Ubiquinone-8 | Ubiquinone-8 [boundary] <=> Ubiquinone-8 [cytosol] | several | - | - | -
t_2-Oxobutyrate | 2-Oxobutyrate [boundary] <=> 2-Oxobutyrate [cytosol] | several | - | - | -
t_3MOP | 3MOP [boundary] <=> 3MOP [cytosol] | several | - | - | -
t_Neu5Ac | Neu5Ac [boundary] <=> Neu5Ac [cytosol] | several | - | - | -
t_Glycerol-3-phosphate | Glycerol-3-phosphate [boundary] <=> Glycerol-3-phosphate [cytosol] | several | - | - | -
t_H+ | H+ [boundary] <=> H+ [cytosol] | several | - | - | -
t_Nicotinamide ribonucleotide | Nicotinamide ribonucleotide [boundary] <=> Nicotinamide ribonucleotide [cytosol] | several | - | - | -
t_PAN | PAN [boundary] <=> PAN [cytosol] | several | - | - | -
t_Pyridoxal phosphate | Pyridoxal phosphate [boundary] <=> Pyridoxal phosphate [cytosol] | several | - | - | -
t_Zn2+ | Zn2+ [boundary] <=> Zn2+ [cytosol] | several | - | - | -
t_1,2-Diacyl-sn-glycerol dioctadecanoyl | 1,2-Diacyl-sn-glycerol dioctadecanoyl [boundary] <=> 1,2-Diacyl-sn-glycerol dioctadecanoyl [cytosol] | several | - | - | -
t_meso-2,6-Diaminopimelate | meso-2,6-Diaminopimelate [boundary] <=> meso-2,6-Diaminopimelate [cytosol] | several | - | - | -
t_L-Serine | L-Serine [boundary] <=> L-Serine [cytosol] | several | - | - | -
t_D-Fructose | D-Fructose [boundary] <=> D-Fructose [cytosol] | several | - | - | -
t_beta D-Galactose | beta D-Galactose [boundary] <=> beta D-Galactose [cytosol] | several | - | - | -
t_L-Fucose | L-Fucose [boundary] <=> L-Fucose [cytosol] | several | - | - | -
t_Starch | Starch [boundary] <=> Starch [cytosol] | several | - | - | -
t_octanoate | octanoate [boundary] <=> octanoate [cytosol] | several | - | - | -
t_Amylose | Amylose [boundary] <=> Amylose [cytosol] | several | - | - | -
t_Isovaleric_acid | Isovaleric acid [boundary] <=> Isovaleric acid [cytosol] | several | - | - | -
t_H2O2 | H2O2 [boundary] <=> H2O2 [cytosol] | several | - | - | -
NADH dehydrogenase (ubiquinone-8 & 3 protons) (periplasm) | NADH [cytosol] + 4 H+ [cytosol] + Ubiquinone-8 [cytosol] => NAD [cytosol] + Ubiquinol-8 [cytosol] + 3 H+ [extracellularC] | several | 1.6.5.3 | - | -
NADH:ubiquinone oxidoreductase | QH2 [cytosol] => Q [cytosol] + 2 H+ [extracellularC] | several | 1.6.5.3, 1.6.99.3 | - | -
NADH dehydrogenase (ubiquinone-8 & 4 protons) | NADH [cytosol] + 5 H+ [cytosol] + Ubiquinone-8 [cytosol] => NAD [cytosol] + Ubiquinol-8 [cytosol] + 4 H+ [extracellularC] | several | 1.6.5.3 | - | -
NADH dehydrogenase (methylmenaquinone-7 & 4 protons) | NADH [cytosol] + 5 H+ [cytosol] + methylmenaquinone 7 [cytosol] => NAD [cytosol] + methymenaquinol 7 [cytosol] + 4 H+ [extracellularC] | several | 1.6.5.3 | - | -
NADH dehydrogenase (ubiquinone-8 & 3.5 protons) | NADH [cytosol] + 4.5 H+ [cytosol] + Ubiquinone-8 [cytosol] => NAD [cytosol] + Ubiquinol-8 [cytosol] + 3.5 H+ [extracellularC] | several | 1.6.5.3 | - | -
t_Sulfite | Sulfite [boundary] <=> Sulfite [cytosol] | several | - | - | -